Molybdopterin biosynthesis in Chlorobaculum limnaeum

Class: Cofactor biosynthesis. Proteins placed by automatic annotation (unreviewed entries).

Member: molybdopterin molybdotransferase (EC 2.10.1.1). Genes: BIU88_04150 (A0A1D8D1S9)
  adenylyl-molybdopterin + molybdate = Mo-molybdopterin + AMP + H(+) [RHEA:35047]
Member: GTP 3',8-cyclase (EC 4.1.99.22). Genes: BIU88_04140 (A0A1D8CZZ6)
  GTP + AH2 + S-adenosyl-L-methionine = (8S)-3',8-cyclo-7,8-dihydroguanosine 5'-triphosphate + 5'-deoxyadenosine + L-methionine + A + H(+) [RHEA:49576]
Member: cyclic pyranopterin monophosphate synthase (EC 4.6.1.17). Genes: moaC (BIU88_04155, A0A1D8CWW8)
  (8S)-3',8-cyclo-7,8-dihydroguanosine 5'-triphosphate = cyclic pyranopterin phosphate + diphosphate [RHEA:49580]
